MapMan bin: Protein translocation > chloroplast > thylakoid membrane Tat translocation system
Species: Lotus japonicus
Database: MapMan bin assignment (MapMan store resource 543)
Identifier: 23.1.6
Parent bin: Protein translocation > chloroplast
Child terms with annotated genes: Protein translocation > chloroplast > thylakoid membrane Tat translocation system > dual-targeted component TatA (1); Protein translocation > chloroplast > thylakoid membrane Tat translocation system > component cpTatB (1); Protein translocation > chloroplast > thylakoid membrane Tat translocation system > component cpTatC (1)

Protein translocation > chloroplast > thylakoid membrane Tat translocation system > dual-targeted component TatA (1):
- lotjagi1g1v0781600

Protein translocation > chloroplast > thylakoid membrane Tat translocation system > component cpTatB (1):
lotjagi5g1v0298200

Protein translocation > chloroplast > thylakoid membrane Tat translocation system > component cpTatC (1):
- lotjagi5g1v0333200
